Pathway: Phosphotransferase system (PTS) - Salmonella bongori NCTC 12419
KEGG pathway sbg02060
Organism: Salmonella bongori NCTC 12419 (Prokaryotes > Bacteria > Enterobacteria > Salmonella)
Derived from the reference map by orthology, which does not show that the pathway is active here.
Class: Environmental Information Processing > Membrane transport

Interactions and regulation (reference wiring, genes placed by orthology)
  Key: -> activation, -| inhibition, => induced expression, =| repressed expression, --- binding, -+- dissociation, ..> indirect effect, -/- lost interaction, ... state change.
  ptsI -> ptsH (phosphorylation)
  ptsH -> the complex of crr + ptsG; nagE; the complex of malX/SBG_3271 [malX] + crr; SBG_2344 [scrA]; crr; the complex of treB + crr; the complex of celB + celA + celC; mtlA/SBG_2685 [cmtB]/SBG_2684 [mtlA]; mngA; the complex of manZ + manY + ptsL/SBG_0485A [manXa]; the complex of srlE + srlB + srlA; the complex of gatB/SBG_1440 [gatB] + gatC/SBG_1441 [gatC] + gatA/SBG_1443 [gatA]; the complex of sgaT group (sgaT, SBG_0779 [ulaA], SBG_1870 [ulaA], SBG_2128 [ulaA]) + sgaA/SBG_1872 [ulaC]/SBG_2130 [ulaC] + sgaB group (sgaB, SBG_0780 [ulaB], SBG_1871 [ulaB], SBG_2129 [ulaB]); the complex of SBG_3343 [dgaB] + SBG_3344 [dgaA] + SBG_3341 [dgaD] + SBG_3342 [dgaC]; the complex of SBG_0483 [gfrD]/SBG_3949 [gfrD] + SBG_0484 [gfrC]/SBG_3948 [gfrC] + SBG_0485 [gfrB]/SBG_3947 [gfrB] + SBG_3946 [gfrA] (phosphorylation)
  The complex of crr + ptsG is linked to D-Glucose 6-phosphate (relation type not given)
  The complex of manZ + manY + ptsL/SBG_0485A [manXa] is linked to D-Mannose 6-phosphate (relation type not given)
  nagE is linked to N-Acetyl-D-glucosamine 6-phosphate (relation type not given)
  The complex of malX/SBG_3271 [malX] + crr is linked to Maltose 6'-phosphate/D-Glucose 6-phosphate (relation type not given)
  The complex of SBG_0483 [gfrD]/SBG_3949 [gfrD] + SBG_0484 [gfrC]/SBG_3948 [gfrC] + SBG_0485 [gfrB]/SBG_3947 [gfrB] + SBG_3946 [gfrA] is linked to Fructoselysine 6-phosphate/Glucoselysine-6-phosphate (relation type not given)
  SBG_2344 [scrA] is linked to Sucrose 6-phosphate (relation type not given)
  crr is linked to Arbutin 6-phosphate/Salicin 6-phosphate/6-Phospho-beta-D-glucosyl-(1,4)-D-glucose (relation type not given)
  crr is linked to N-Acetylmuramic acid 6-phosphate (relation type not given)
  The complex of treB + crr is linked to alpha,alpha'-Trehalose 6-phosphate (relation type not given)
  The complex of SBG_3343 [dgaB] + SBG_3344 [dgaA] + SBG_3341 [dgaD] + SBG_3342 [dgaC] is linked to D-Glucosaminate-6-phosphate (relation type not given)
  The complex of gatB/SBG_1440 [gatB] + gatC/SBG_1441 [gatC] + gatA/SBG_1443 [gatA] is linked to Galactitol 1-phosphate (relation type not given)
  The complex of srlE + srlB + srlA is linked to Sorbitol 6-phosphate (relation type not given)
  mngA is linked to 2-O-(6-Phospho-alpha-mannosyl)-D-glycerate (relation type not given)
  mtlA/SBG_2685 [cmtB]/SBG_2684 [mtlA] is linked to D-Mannitol 1-phosphate (relation type not given)
  The complex of sgaT group + sgaA/SBG_1872 [ulaC]/SBG_2130 [ulaC] + sgaB group is linked to L-Ascorbate 6-phosphate (relation type not given)
  The complex of celB + celA + celC is linked to N,N'-Diacetylchitobiose 6'-phosphate/6-Phospho-beta-D-glucosyl-(1,4)-D-glucose (relation type not given)
  ptsI -> fruB/ptsH (phosphorylation)
  fruB/ptsH -> fruA group (fruA, SBG_1865 [fruA], SBG_1866 [fruAb], SBG_1867 [fruB]) (phosphorylation)
  D-Glucose is linked to the complex of crr + ptsG (relation type not given)
  D-Mannose is linked to the complex of manZ + manY + ptsL/SBG_0485A [manXa] (relation type not given)
  fruK is linked to beta-D-Fructose 1,6-bisphosphate (relation type not given)
  N-Acetyl-D-glucosamine is linked to nagE (relation type not given)
  Maltose/D-Glucose is linked to the complex of malX/SBG_3271 [malX] + crr (relation type not given)
  Fructoselysine/Glucoselysine is linked to the complex of SBG_0483 [gfrD]/SBG_3949 [gfrD] + SBG_0484 [gfrC]/SBG_3948 [gfrC] + SBG_0485 [gfrB]/SBG_3947 [gfrB] + SBG_3946 [gfrA] (relation type not given)
  ptsP -> ptsO (phosphorylation)
  ptsO -> ptsN (phosphorylation)
  Sucrose is linked to SBG_2344 [scrA] (relation type not given)
  Arbutin/Salicin/Cellobiose is linked to crr (relation type not given)
  Nitrogen is linked to ptsN (relation type not given)
  alpha,alpha-Trehalose is linked to the complex of treB + crr (relation type not given)
  N-Acetylmuramate is linked to crr (relation type not given)
  D-Sorbitol is linked to the complex of srlE + srlB + srlA (relation type not given)
  Galactitol is linked to the complex of gatB/SBG_1440 [gatB] + gatC/SBG_1441 [gatC] + gatA/SBG_1443 [gatA] (relation type not given)
  2-Amino-2-deoxy-D-gluconate is linked to the complex of SBG_3343 [dgaB] + SBG_3344 [dgaA] + SBG_3341 [dgaD] + SBG_3342 [dgaC] (relation type not given)
  Mannitol is linked to mtlA/SBG_2685 [cmtB]/SBG_2684 [mtlA] (relation type not given)
  2-O-(alpha-D-Mannosyl)-D-glycerate is linked to mngA (relation type not given)
  Ascorbate is linked to the complex of sgaT group + sgaA/SBG_1872 [ulaC]/SBG_2130 [ulaC] + sgaB group (relation type not given)
  Cellobiose/Chitobiose is linked to the complex of celB + celA + celC (relation type not given)

Genes
  ptsI (SBG_2230): phosphoenolpyruvate-protein phosphotransferase [K08483; EC 2.7.3.9]
  ptsH (SBG_2229): phosphocarrier protein HPr [K02784]
  crr (SBG_2231): pts system, glucose-specific IIA component [K02777; EC 2.7.1.-]
  ptsG (SBG_1041): PTS system, glucose-specific IIBC component [K02779; EC 2.7.1.199]
  nagE (SBG_0575): pts system, N-acetylglucosamine-specific IIABC component [K02804; EC 2.7.1.193]
  malX (SBG_1291): PTS system, maltose and glucose-specific IIABC component [K02791; EC 2.7.1.199, 2.7.1.208]
  SBG_3271: PTS system, sugar transport protein IIABC component [K02791; EC 2.7.1.199, 2.7.1.208]
  SBG_2344: putative PTS system IIBC component [K02810; EC 2.7.1.211]
  treB (SBG_3877): PTS system, trehalose-specific IIBC component [K02819; EC 2.7.1.201]
  SBG_2685: PTS-family membrane transport system protein [K02798; EC 2.7.1.197]
  SBG_2684: PTS-family membrane transport system protein [K02800; EC 2.7.1.197]
  mtlA (SBG_3273): mannitol-specific enzyme II of phosphotransferase system [K02800; EC 2.7.1.197]
  mngA (SBG_0634): PTS-family membrane transport protein [K11200; EC 2.7.1.195]
  celC (SBG_1168): phosphoenolpyruvate dependent phosphotransferase enzyme III-cellobiose [K02759; EC 2.7.1.196, 2.7.1.205]
  celA (SBG_1166): PTS system, cellobiose-specific IIB component [K02760; EC 2.7.1.196, 2.7.1.205]
  celB (SBG_1167): PTS system, cellobiose-specific IIC component [K02761]
  SBG_0485A: PTS-family sugar transport protein component IIB [K02793; EC 2.7.1.191]
  ptsL (SBG_1686): PTS system, mannose-specific IIAB component [K02794; EC 2.7.1.191]
  manY (SBG_1687): phosphotransferase enzyme II, C component [K02795]
  manZ (SBG_1688): phosphotransferase enzyme II, D component [K02796]
  SBG_3946: PTS system, IIa component [K19506; EC 2.7.1.-]
  SBG_0485: PTS-family sugar transport protein component IIB [K19507; EC 2.7.1.-]
  SBG_3947: PTS system, IIb component [K19507; EC 2.7.1.-]
  SBG_0484: PTS-family sugar transport protein component IIC [K19508]
  SBG_3948: PTS system, IIc component [K19508]
  SBG_0483: PTS-family sugar transport protein component IID [K19509]
  SBG_3949: PTS system IId component [K19509]
  SBG_3344: putative PTS system protein [K17464; EC 2.7.1.203]
  SBG_3343: putative PTS system protein [K17465; EC 2.7.1.203]
  SBG_3342: putative PTS system protein [K17466]
  SBG_3341: putative PTS system protein [K17467]
  srlB (SBG_2454): PTS system, glucitol/sorbitol-specific IIA component [K02781; EC 2.7.1.198]
  srlE (SBG_2453): PTS system, glucitol/sorbitol-specific IIBC component [K02782; EC 2.7.1.198]
  srlA (SBG_2452): PTS system, glucitol/sorbitol-specific IIBC component [K02783]
  SBG_1443: putative phosphotransferase enzyme [K02773; EC 2.7.1.200]
  gatA (SBG_2889): PTS system, galactitol-specific IIA component [K02773; EC 2.7.1.200]
  SBG_1440: putative phosphotransferase enzyme [K02774; EC 2.7.1.200]
  gatB (SBG_2890): PTS system, galactitol-specific IIB component [K02774; EC 2.7.1.200]
  SBG_1441: putative phosphotransferase enzyme [K02775]
  gatC (SBG_2891): PTS system, galactitol-specific IIC component [K02775]
  SBG_1872: PTS-family membrane transport protein, component IICD [K02821; EC 2.7.1.194]
  SBG_2130: putative sugar phosphotransferase component II A [K02821; EC 2.7.1.194]
  sgaA (SBG_3828): putative sugar phosphotransferase [K02821; EC 2.7.1.194]
  SBG_0780: putative phosphotransferase enzyme II, B component [K02822; EC 2.7.1.194]
  SBG_1871: PTS-family membrane transport protein, component IIB [K02822; EC 2.7.1.194]
  SBG_2129: putative sugar phosphotransferase component II B [K02822; EC 2.7.1.194]
  sgaB (SBG_3827): putative PTS system IIB protein [K02822; EC 2.7.1.194]
  SBG_0779: putative PTS transport protein, component II [K03475]
  SBG_1870: putative membrane permease [K03475]
  SBG_2128: putative membrane protein [K03475]
  sgaT (SBG_3826): putative transport protein SgaT [K03475]
  fruB (SBG_2019): pts system, fructose-specific IIA/FPR component [K11183; EC 2.7.1.202]
  SBG_1865: PTS-family membrane transport protein, component IIBC [K02770; EC 2.7.1.202]
  fruA (SBG_2017): PTS system, fructose-specific IIBC component [K02770; EC 2.7.1.202]
  SBG_1866: PTS-family membrane transport protein, component IIB [K02769; EC 2.7.1.202]
  SBG_1867: PTS-family membrane transport protein, component IIB [K02768; EC 2.7.1.202]
  fruK (SBG_2018): 1-phosphofructokinase [K00882; EC 2.7.1.56]
  ptsP (SBG_2608): phosphoenolpyruvate-protein phosphotransferase [K08484; EC 2.7.3.9]
  ptsO (SBG_2951): phosphocarrier protein (nitrogen related hpr) [K08485]
  ptsN (SBG_2949): nitrogen regulatory IIA protein [K02806; EC 2.7.1.-]
